Organism: Spirodela polyrhiza
Source: MapMan bin assignment (PLAZA 5.0)

Subgroup 1 (3):
Spipo10G0047200 Spipo12G0007700 Spipo5G0026900

Subgroup 2 (8):
Spipo20G0011600, Spipo9G0049300, Spipo0G0081700, Spipo4G0081400, Spipo6G0065200, Spipo13G0017300, Spipo29G0017700, Spipo4G0001900

Regulatory protein (2):
Spipo22G0024800, Spipo7G0001600

MapMan bin: Chromatin organisation > post-translational histone modification > PRC1 bifunctional histone ubiquitination and methylation reader complex > associated factors
Identifier: 12.3.6.2
Parent bin: Chromatin organisation > post-translational histone modification > PRC1 bifunctional histone ubiquitination and methylation reader complex
Child terms with annotated genes: Chromatin organisation > post-translational histone modification > PRC1 bifunctional histone ubiquitination and methylation reader complex > associated factors > methylation reader (SHL/EBS) (3); Chromatin organisation > post-translational histone modification > PRC1 bifunctional histone ubiquitination and methylation reader complex > associated factors > methylation reader (Alfin) (8); Chromatin organisation > post-translational histone modification > PRC1 bifunctional histone ubiquitination and methylation reader complex > associated factors > regulatory protein (VAL) (2)
